A KEGG organism pathway
Organism: Paenalkalicoccus suaedae (Prokaryotes > Bacteria > Bacilli > Paenalkalicoccus)
The steps and any description are KEGG's general ones. This genome's genes are matched to them by orthology.

Reactions
* 5-Oxoproline => L-Glutamate. ATP + 5-Oxoproline + 2 H2O <=> ADP + Orthophosphate + L-Glutamate (R00251, EC 3.5.2.9). Catalysed by 5-oxoprolinase (ATP-hydrolysing) subunit A: FLK61_38020.
* Glutathione => Glutathione disulfide. Hydrogen peroxide + 2 Glutathione <=> Glutathione disulfide + 2 H2O (R00274, EC 1.11.1.9). Catalysed by glutathione peroxidase: FLK61_23605.
* Glutathione => Cys-Gly + L-Glutamate. Glutathione + H2O <=> Cys-Gly + L-Glutamate (R00494, EC 3.4.19.13). Catalysed by gamma-glutamyltranspeptidase / glutathione hydrolase: FLK61_25345, FLK61_27105, FLK61_28130.
* Glutathione + L-Amino acid => (5-L-Glutamyl)-L-amino acid + Cys-Gly. Glutathione + L-Amino acid <=> Cys-Gly + (5-L-Glutamyl)-L-amino acid (R01262, EC 2.3.2.2). Catalysed by gamma-glutamyltranspeptidase / glutathione hydrolase: FLK61_25345, FLK61_27105, FLK61_28130.
* R-S-Glutathione => R-S-Cysteinylglycine + L-Glutamate. R-S-Glutathione + H2O <=> R-S-Cysteinylglycine + L-Glutamate (R03916, EC 2.3.2.2). Catalysed by gamma-glutamyltranspeptidase / glutathione hydrolase: FLK61_25345, FLK61_27105, FLK61_28130.
* NADP+ => NADPH. Isocitrate + NADP+ <=> 2-Oxoglutarate + CO2 + NADPH + H+ (R00267, EC 1.1.1.42). Catalysed by isocitrate dehydrogenase: icd (FLK61_35815).
* NADP+ => NADPH. 6-Phospho-D-gluconate + NADP+ <=> D-Ribulose 5-phosphate + CO2 + NADPH + H+ (R01528, EC 1.1.1.44). Catalysed by 6-phosphogluconate dehydrogenase: gnd (FLK61_39610).
* Putrescine => Spermidine. S-Adenosylmethioninamine + Putrescine <=> 5'-Methylthioadenosine + Spermidine (R01920, EC 2.5.1.16). Catalysed by spermidine synthase: speE (FLK61_40075).
* Cadaverine => Aminopropylcadaverine. S-Adenosylmethioninamine + Cadaverine <=> 5'-Methylthioadenosine + Aminopropylcadaverine (R08359, EC 2.5.1.16). Catalysed by spermidine synthase: speE.

This pathway is Glutathione metabolism - Paenalkalicoccus suaedae.
KEGG pathway psua00480
Class: Metabolism > Metabolism of other amino acids
